Pathway: One carbon pool by folate - Leucobacter insecticola
KEGG pathway lins00670
Organism: Leucobacter insecticola (Prokaryotes > Bacteria > Actinomycetota > Leucobacter)
Projected from a reference pathway through KEGG orthologs, so not all of it need apply to this organism.
Class: Metabolism > Metabolism of cofactors and vitamins

C1-unit interconversion, prokaryotes (module M00140, partly present)
Step 1: Tetrahydrofolate <=> 5,10-Methylenetetrahydrofolate. 5,10-Methylenetetrahydrofolate + Glycine + H2O <=> Tetrahydrofolate + L-Serine (R00945, EC 2.1.2.1). Catalysed by glycine hydroxymethyltransferase: G7067_04335.
Step 2: 5,10-Methylenetetrahydrofolate <=> 5,10-Methenyltetrahydrofolate. 5,10-Methylenetetrahydrofolate + NADP+ <=> 5,10-Methenyltetrahydrofolate + NADPH (R01220, EC 1.5.1.5). Catalysed by methylenetetrahydrofolate dehydrogenase (NADP+) / methenyltetrahydrofolate cyclohydrolase: G7067_04340.
Step 3: 5,10-Methenyltetrahydrofolate <=> 10-Formyltetrahydrofolate. 5,10-Methenyltetrahydrofolate + H2O <=> 10-Formyltetrahydrofolate + H+ (R01655, EC 3.5.4.9). Catalysed by methylenetetrahydrofolate dehydrogenase (NADP+) / methenyltetrahydrofolate cyclohydrolase: G7067_04340.
Step 4: 10-Formyltetrahydrofolate <=> Tetrahydrofolate. Reaction R00943. No gene is listed for this step.

Further reactions
* Tetrahydrofolate <=> 5,10-Methylenetetrahydrofolate. [Protein]-S8-aminomethyldihydrolipoyllysine + Tetrahydrofolate <=> Dihydrolipoylprotein + 5,10-Methylenetetrahydrofolate + Ammonia (R04125, EC 2.1.2.10). Catalysed by glycine cleavage system T protein (aminomethyltransferase): gcvT (G7067_12855).
* 5,10-Methylenetetrahydrofolate <=> Dihydrofolate. dUMP + 5,10-Methylenetetrahydrofolate <=> Dihydrofolate + dTMP (R02101, EC 2.1.1.45). Catalysed by thymidylate synthase: G7067_11755.
* 5,10-Methenyltetrahydrofolate => Folinic acid. Folinic acid <=> 5,10-Methenyltetrahydrofolate + H2O (R02300, EC 2.1.2.10). Catalysed by glycine cleavage system T protein (aminomethyltransferase): gcvT.
* Folinic acid => 5,10-Methenyltetrahydrofolate. ATP + Folinic acid + H+ <=> ADP + Orthophosphate + 5,10-Methenyltetrahydrofolate (R02301, EC 6.3.3.2). Catalysed by 5-formyltetrahydrofolate cyclo-ligase: G7067_00365.
* 5,10-Methenyltetrahydrofolate => Tetrahydrofolate. 5'-Phosphoribosylglycinamide + 5,10-Methenyltetrahydrofolate + H2O <=> 5'-Phosphoribosyl-N-formylglycinamide + Tetrahydrofolate (R04326, EC 2.1.2.2). Catalysed by phosphoribosylglycinamide formyltransferase 1: G7067_06450.
* 10-Formyltetrahydrofolate => Tetrahydrofolate. 10-Formyltetrahydrofolate + H2O <=> Formate + Tetrahydrofolate (R00944, EC 3.5.1.10). Catalysed by formyltetrahydrofolate deformylase: purU (G7067_04320).
* 10-Formyltetrahydrofolate => Tetrahydrofolate. L-Methionyl-tRNA + 10-Formyltetrahydrofolate <=> Tetrahydrofolate + N-Formylmethionyl-tRNA (R03940, EC 2.1.2.9). Catalysed by methionyl-tRNA formyltransferase: G7067_08215.
* 10-Formyltetrahydrofolate <=> Tetrahydrofolate. 10-Formyltetrahydrofolate + 5'-Phosphoribosylglycinamide <=> Tetrahydrofolate + 5'-Phosphoribosyl-N-formylglycinamide (R04325, EC 2.1.2.2). Catalysed by phosphoribosylglycinamide formyltransferase 1: G7067_06450.

Compounds on the reference map, across all species
Tetrahydrofolate; 5,10-Methylenetetrahydrofolate; 10-Formyltetrahydrofolate; Dihydrofolate; 5-Methyltetrahydrofolate; 5,10-Methenyltetrahydrofolate; Folate; 5-Formiminotetrahydrofolate; Folinic acid

Modules complete in this genome
* Glycine cleavage system (M00621)

Related pathways
* Folate biosynthesis
